L-leucine biosynthesis in Neptunomonas concharum

Class: Amino-acid biosynthesis. Proteins placed by automatic annotation (unreviewed entries).

Sub-pathway: L-leucine from 3-methyl-2-oxobutanoate
Step 1 of 4: 2-isopropylmalate synthase (EC 2.3.3.13). Genes: leuA (F0U83_02670, A0A5P1R8S2), leuA (F0U83_09100, A0A5P1RB33)
  3-methyl-2-oxobutanoate + acetyl-CoA + H2O = (2S)-2-isopropylmalate + CoA + H(+) [RHEA:21524]
Step 2 of 4: 3-isopropylmalate dehydratase (EC 4.2.1.33). Genes: leuC (F0U83_09705, A0A5P1RBD7), leuD (F0U83_09700, A0A5P1RBJ3)
  (2R,3S)-3-isopropylmalate = (2S)-2-isopropylmalate [RHEA:32287]
Step 3 of 4: 3-isopropylmalate dehydrogenase (EC 1.1.1.85). Genes: leuB (F0U83_09695, A0A5P1RCG3)
  (2R,3S)-3-isopropylmalate + NAD(+) = 4-methyl-2-oxopentanoate + CO2 + NADH [RHEA:32271]
Step 4 of 4: branched-chain-amino-acid transaminase (EC 2.6.1.42). Genes: F0U83_01305 (A0A5P1R834)
  L-leucine + 2-oxoglutarate = 4-methyl-2-oxopentanoate + L-glutamate [RHEA:18321]
  L-isoleucine + 2-oxoglutarate = (S)-3-methyl-2-oxopentanoate + L-glutamate [RHEA:24801]
  L-valine + 2-oxoglutarate = 3-methyl-2-oxobutanoate + L-glutamate [RHEA:24813]
